# Cell wall organisation > cell wall proteins

Organism: Cucumis sativus L.
Source: MapMan bin assignment (PLAZA 5.0)

Cell wall organisation > cell wall proteins > hydroxyproline-rich glycoprotein activities (50):
CsaV3_1G008060 CsaV3_1G012810 CsaV3_1G012930 CsaV3_1G030730 CsaV3_1G034110 CsaV3_1G042030 CsaV3_1G042180 CsaV3_1G043610 CsaV3_2G002350 CsaV3_2G031480 CsaV3_2G032210 CsaV3_2G034240 CsaV3_3G004110 CsaV3_3G012970 CsaV3_3G013120 CsaV3_3G015390 CsaV3_3G027570 CsaV3_3G038250 CsaV3_3G044930 CsaV3_3G046960 CsaV3_4G009610 CsaV3_4G023430 CsaV3_4G027890 CsaV3_5G000790 CsaV3_5G023600
CsaV3_5G028530 CsaV3_5G032120 CsaV3_5G034890 CsaV3_6G000730 CsaV3_6G000760 CsaV3_6G005680 CsaV3_6G006100 CsaV3_6G013900 CsaV3_6G037170 CsaV3_6G039450 CsaV3_6G043770 CsaV3_6G052080 CsaV3_7G002480 CsaV3_7G002880 CsaV3_7G003150 CsaV3_7G003940 CsaV3_7G005890 CsaV3_7G006350 CsaV3_7G006780 CsaV3_7G011310 CsaV3_7G023280 CsaV3_7G028250 CsaV3_7G029410 CsaV3_7G029420 CsaV3_7G031530

Cell wall organisation > cell wall proteins > expansin activities (32):
CsaV3_6G002280 CsaV3_7G001540 CsaV3_1G005610 CsaV3_6G016770 CsaV3_5G038140 CsaV3_4G025050 CsaV3_2G010600 CsaV3_3G006250 CsaV3_7G001530 CsaV3_7G002110 CsaV3_5G010900 CsaV3_2G024320 CsaV3_5G008160 CsaV3_5G003400 CsaV3_3G003460 CsaV3_3G049550 CsaV3_7G001490 CsaV3_5G032870 CsaV3_7G004360 CsaV3_3G049810 CsaV3_5G026750 CsaV3_7G001500 CsaV3_7G001520 CsaV3_1G034310 CsaV3_4G008730
CsaV3_6G014040 CsaV3_7G001510 CsaV3_1G043880 CsaV3_1G002420 CsaV3_6G013020 CsaV3_5G020530 CsaV3_6G040140

Identifier: 21.4
Parent bin: Cell wall organisation
Child terms with annotated genes: Cell wall organisation > cell wall proteins > hydroxyproline-rich glycoprotein activities (50); Cell wall organisation > cell wall proteins > expansin activities (32)
